Lipoteichoic acid biosynthesis in Lactococcus hircilactis

Class: Cell wall biogenesis. Proteins placed by automatic annotation (unreviewed entries).

Member: D-alanine--[D-alanyl-carrier protein] ligase (EC 6.2.1.54). Genes: dltA (GHI93_04690, A0A7X2D1N1)
  holo-[D-alanyl-carrier protein] + D-alanine + ATP = D-alanyl-[D-alanyl-carrier protein] + AMP + diphosphate [RHEA:55132]
Other members. Genes: dltB (GHI93_04685, A0A7X2D009), dltC (GHI93_04680, A0A7X2D0A5), dltD (GHI93_04675, A0A7X2D185)
